Organism: Lyngbya aestuarii BL J. Proteins placed by automatic annotation (unreviewed entries).

Sub-pathway: thiamine phosphate from 4-amino-2-methyl-5-diphosphomethylpyrimidine and 4-methyl-5-(2-phosphoethyl)-thiazole
Step 1 of 1: thiamine phosphate synthase (EC 2.5.1.3). Genes: thiE (M595_4796, U7QBN8)
  2-(2-carboxy-4-methylthiazol-5-yl)ethyl phosphate + 4-amino-2-methyl-5-(diphosphooxymethyl)pyrimidine + 2 H(+) = thiamine phosphate + CO2 + diphosphate [RHEA:47848]
  4-methyl-5-(2-phosphooxyethyl)-thiazole + 4-amino-2-methyl-5-(diphosphooxymethyl)pyrimidine + H(+) = thiamine phosphate + diphosphate [RHEA:22328]
  2-[(2R,5Z)-2-carboxy-4-methylthiazol-5(2H)-ylidene]ethyl phosphate + 4-amino-2-methyl-5-(diphosphooxymethyl)pyrimidine + 2 H(+) = thiamine phosphate + CO2 + diphosphate [RHEA:47844]

Sub-pathway: thiamine diphosphate from thiamine phosphate
Step 1 of 1: thiamine-phosphate kinase (EC 2.7.4.16). Genes: thiL (M595_4419, U7QGS7)
  thiamine phosphate + ATP = thiamine diphosphate + ADP [RHEA:15913]

Not placed at a step:
Member: glycine oxidase (EC 1.4.3.19). Genes: thiO (M595_4098, U7QDR0)
  glycine + O2 + H2O = glyoxylate + H2O2 + NH4(+) [RHEA:11532]
Member: phosphomethylpyrimidine synthase (EC 4.1.99.17). Genes: thiC (M595_0822, U7QMH9)
  5-amino-1-(5-phospho-beta-D-ribosyl)imidazole + S-adenosyl-L-methionine = 4-amino-2-methyl-5-(phosphooxymethyl)pyrimidine + CO + 5'-deoxyadenosine + formate + L-methionine + 3 H(+) [RHEA:24840]
Member: thiazole synthase (EC 2.8.1.10). Genes: thiG (M595_5663, U7Q9D5), M595_6146 (U7Q9R8)
  [ThiS sulfur-carrier protein]-C-terminal-Gly-aminoethanethioate + 2-iminoacetate + 1-deoxy-D-xylulose 5-phosphate = [ThiS sulfur-carrier protein]-C-terminal Gly-Gly + 2-[(2R,5Z)-2-carboxy-4-methylthiazol-5(2H)-ylidene]ethyl phosphate + 2 H2O + H(+) [RHEA:26297]

Pathway: thiamine diphosphate biosynthesis (cofactor biosynthesis) in Lyngbya aestuarii BL J.
